# Glycerolipid metabolism - Psychrobacter raelei
KEGG pathway prae00561
Organism: Psychrobacter raelei (Prokaryotes > Bacteria > other Gammaproteobacteria > Psychrobacter)
Genes are placed on KEGG's reference pathway by orthology. The organism may not use every step.
Only part of this genome's gene assignments is listed here.
Class: Metabolism > Lipid metabolism

[Reactions]
- sn-Glycerol 3-phosphate => 1-Acyl-sn-glycerol 3-phosphate. sn-Glycerol 3-phosphate + Acyl-CoA <=> 1-Acyl-sn-glycerol 3-phosphate + CoA (R00851, EC 2.3.1.15). Catalysed by glycerol-3-phosphate O-acyltransferase: plsB (MN210_01080).
- Glycerol => sn-Glycerol 3-phosphate. ATP + Glycerol <=> ADP + sn-Glycerol 3-phosphate (R00847, EC 2.7.1.30). Catalysed by glycerol kinase: glpK (MN210_11270).
- D-Glycerate => 2-Phospho-D-glycerate. D-Glycerate + ATP <=> 2-Phospho-D-glycerate + ADP (R08572, EC 2.7.1.165). Catalysed by glycerate 2-kinase: MN210_08985.
